KBase model GCF_000015105.1: Pentose phosphate pathway
Organism: Candidatus Ruthia magnifica str. Cm (Calyptogena magnifica)
4 reactions and 4 genes.
The model file names no subsystems; reactions are grouped by the subsystem or pathway that their identifiers have in BiGG, VMH, KEGG or MetaCyc, so a group may be only a fragment of its pathway.

1. Sedoheptulose-7-phosphate:D-glyceraldehyde-3-phosphate glycolaldehyde transferase (rxn01200_c0), EC 2.2.1.1
   Glyceraldehyde3-phosphate + Sedoheptulose7-phosphate <=> ribose-5-phosphate + D-Xylulose5-phosphate  (cytosol)
   Genes: RMAG_RS00360

2. D-ribose-5-phosphate aldose-ketose-isomerase (rxn00777_c0), EC 5.3.1.6
   ribose-5-phosphate <=> D-Ribulose5-phosphate  (cytosol)
   Genes: RMAG_RS01175

3. D-Ribulose-5-phosphate 3-epimerase (rxn01116_c0), EC 5.1.3.1
   D-Ribulose5-phosphate <=> D-Xylulose5-phosphate  (cytosol)
   Genes: RMAG_RS05355

4. ATP:D-ribose-5-phosphate diphosphotransferase (rxn00770_c0), EC 2.7.6.1
   ATP + ribose-5-phosphate <=> AMP + H+ + PRPP  (cytosol)
   Genes: RMAG_RS00595